Organism: Thermocrinis ruber. Proteins placed by automatic annotation (unreviewed entries).

Sub-pathway: XMP from IMP
Step 1 of 1: IMP dehydrogenase (EC 1.1.1.205). Genes: guaB (THERU_01380, W0DBA9)
  IMP + NAD(+) + H2O = XMP + NADH + H(+) [RHEA:11708]

Pathway: XMP biosynthesis via de novo pathway (purine metabolism) in Thermocrinis ruber.
